Cell Envelope Biosynthesis in Geothrix fermentans DSM 14018
Subsystem of EMBL GEMs Geothrix fermentans DSM 14018, a genome-scale metabolic model of Geothrix fermentans DSM 14018. It holds 108 reactions and 38 genes.
The model file names no subsystems; reactions are grouped by the subsystem or pathway that their identifiers have in BiGG, VMH, KEGG or MetaCyc, so a group may be only a fragment of its pathway.

1. 3-oxoacyl-[acyl-carrier-protein] reductase (n-C4:0), EC 1.1.1.100
   Acetoacetyl-ACP + H+ + Nicotinamide adenine dinucleotide phosphate - reduced ⇌ (3R)-3-Hydroxyacyl-[acyl-carrier protein] + Nicotinamide adenine dinucleotide phosphate  (cytosol)
   Genes: WP_026852483.1 or WP_026853001.1 or WP_043483725.1 or WP_084512394.1

2. 3-hydroxyacyl-[acyl-carrier-protein] dehydratase (n-C4:0), EC 4.2.1.58
   (3R)-3-Hydroxyacyl-[acyl-carrier protein] → But-2-enoyl-[acyl-carrier protein] + H2O  (cytosol)
   Genes: WP_026852560.1 or WP_026853983.1

3. Enoyl-[acyl-carrier-protein] reductase (NADH) (n-C4:0), EC 2.3.1.-
   But-2-enoyl-[acyl-carrier protein] + H+ + Nicotinamide adenine dinucleotide - reduced → Butyryl-ACP (n-C4:0ACP) + Nicotinamide adenine dinucleotide  (cytosol)
   Genes: WP_043484057.1

4. 3-oxoacyl-[acyl-carrier-protein] synthase (n-C6:0), EC 2.3.1.86
   Butyryl-ACP (n-C4:0ACP) + H+ + Malonyl-[acyl-carrier protein] → 3-Oxohexanoyl-[acyl-carrier protein] + Acyl carrier protein + CO2  (cytosol)
   Genes: WP_026852561.1 or WP_026853161.1 or WP_026853718.1 or WP_026853922.1

5. 3-oxoacyl-[acyl-carrier-protein] reductase (n-C6:0), EC 2.3.1.86
   3-Oxohexanoyl-[acyl-carrier protein] + H+ + Nicotinamide adenine dinucleotide phosphate - reduced ⇌ (R)-3-Hydroxyhexanoyl-[acyl-carrier protein] + Nicotinamide adenine dinucleotide phosphate  (cytosol)
   Genes: WP_026852483.1 or WP_026853001.1 or WP_043483725.1 or WP_084512394.1

6. 3-hydroxyacyl-[acyl-carrier-protein] dehydratase (n-C6:0), EC 4.2.1.59
   (R)-3-Hydroxyhexanoyl-[acyl-carrier protein] → H2O + Trans-Hex-2-enoyl-[acyl-carrier protein]  (cytosol)
   Genes: WP_026852560.1 or WP_026853983.1

7. Enoyl-[acyl-carrier-protein] reductase (NADH) (n-C6:0), EC 2.3.1.-
   H+ + Nicotinamide adenine dinucleotide - reduced + Trans-Hex-2-enoyl-[acyl-carrier protein] → Hexanoyl-ACP (n-C6:0ACP) + Nicotinamide adenine dinucleotide  (cytosol)
   Genes: WP_043484057.1

8. 3-oxoacyl-[acyl-carrier-protein] synthase (n-C8:0), EC 2.3.1.86
   H+ + Hexanoyl-ACP (n-C6:0ACP) + Malonyl-[acyl-carrier protein] → 3-Oxooctanoyl-[acyl-carrier protein] + Acyl carrier protein + CO2  (cytosol)
   Genes: WP_026852561.1 or WP_026853161.1 or WP_026853718.1 or WP_026853922.1

9. 3-oxoacyl-[acyl-carrier-protein] reductase (n-C8:0), EC 2.3.1.86
   3-Oxooctanoyl-[acyl-carrier protein] + H+ + Nicotinamide adenine dinucleotide phosphate - reduced ⇌ (R)-3-Hydroxyoctanoyl-[acyl-carrier protein] + Nicotinamide adenine dinucleotide phosphate  (cytosol)
   Genes: WP_026852483.1 or WP_026853001.1 or WP_043483725.1 or WP_084512394.1

10. 3-hydroxyacyl-[acyl-carrier-protein] dehydratase (n-C8:0), EC 4.2.1.59
   (R)-3-Hydroxyoctanoyl-[acyl-carrier protein] → H2O + Trans-Oct-2-enoyl-[acyl-carrier protein]  (cytosol)
   Genes: WP_026852560.1 or WP_026853983.1

11. Enoyl-[acyl-carrier-protein] reductase (NADH) (n-C8:0), EC 2.3.1.-
   H+ + Nicotinamide adenine dinucleotide - reduced + Trans-Oct-2-enoyl-[acyl-carrier protein] → Nicotinamide adenine dinucleotide + Octanoyl-ACP (n-C8:0ACP)  (cytosol)
   Genes: WP_043484057.1

12. 3-oxoacyl-[acyl-carrier-protein] synthase (n-C10:0), EC 2.3.1.86
   H+ + Malonyl-[acyl-carrier protein] + Octanoyl-ACP (n-C8:0ACP) → 3-Oxodecanoyl-[acyl-carrier protein] + Acyl carrier protein + CO2  (cytosol)
   Genes: WP_026852561.1 or WP_026853161.1 or WP_026853718.1 or WP_026853922.1

13. 3-oxoacyl-[acyl-carrier-protein] reductase (n-C10:0), EC 2.3.1.86
   3-Oxodecanoyl-[acyl-carrier protein] + H+ + Nicotinamide adenine dinucleotide phosphate - reduced ⇌ (R)-3-Hydroxydecanoyl-[acyl-carrier protein] + Nicotinamide adenine dinucleotide phosphate  (cytosol)
   Genes: WP_026852483.1 or WP_026853001.1 or WP_043483725.1 or WP_084512394.1

14. 3-hydroxyacyl-[acyl-carrier-protein] dehydratase (n-C10:0), EC 4.2.1.59
   (R)-3-Hydroxydecanoyl-[acyl-carrier protein] → H2O + Trans-Dec-2-enoyl-[acyl-carrier protein]  (cytosol)
   Genes: WP_026852560.1 or WP_026853983.1

15. Enoyl-[acyl-carrier-protein] reductase (NADH) (n-C10:0), EC 2.3.1.-
   H+ + Nicotinamide adenine dinucleotide - reduced + Trans-Dec-2-enoyl-[acyl-carrier protein] → Decanoyl-ACP (n-C10:0ACP) + Nicotinamide adenine dinucleotide  (cytosol)
   Genes: WP_043484057.1

16. 3-oxoacyl-[acyl-carrier-protein] synthase (n-C12:0), EC 2.3.1.86
   Decanoyl-ACP (n-C10:0ACP) + H+ + Malonyl-[acyl-carrier protein] → 3-Oxododecanoyl-[acyl-carrier protein] + Acyl carrier protein + CO2  (cytosol)
   Genes: WP_026852561.1 or WP_026853161.1 or WP_026853718.1 or WP_026853922.1

17. 3-oxoacyl-[acyl-carrier-protein] reductase (n-C12:0), EC 2.3.1.86
   3-Oxododecanoyl-[acyl-carrier protein] + H+ + Nicotinamide adenine dinucleotide phosphate - reduced ⇌ (R)-3-Hydroxydodecanoyl-[acyl-carrier protein] + Nicotinamide adenine dinucleotide phosphate  (cytosol)
   Genes: WP_026852483.1 or WP_026853001.1 or WP_043483725.1 or WP_084512394.1

18. 3-hydroxyacyl-[acyl-carrier-protein] dehydratase (n-C12:0), EC 4.2.1.59
   (R)-3-Hydroxydodecanoyl-[acyl-carrier protein] → H2O + Trans-Dodec-2-enoyl-[acyl-carrier protein]  (cytosol)
   Genes: WP_026852560.1 or WP_026853983.1

19. Enoyl-[acyl-carrier-protein] reductase (NADH) (n-C12:0), EC 2.3.1.-
   H+ + Nicotinamide adenine dinucleotide - reduced + Trans-Dodec-2-enoyl-[acyl-carrier protein] → Dodecanoyl-ACP (n-C12:0ACP) + Nicotinamide adenine dinucleotide  (cytosol)
   Genes: WP_043484057.1

20. 3-oxoacyl-[acyl-carrier-protein] synthase (n-C14:0), EC 2.3.1.86
   Dodecanoyl-ACP (n-C12:0ACP) + H+ + Malonyl-[acyl-carrier protein] → 3-Oxotetradecanoyl-[acyl-carrier protein] + Acyl carrier protein + CO2  (cytosol)
   Genes: WP_026852561.1 or WP_026853161.1 or WP_026853718.1 or WP_026853922.1

21. 3-oxoacyl-[acyl-carrier-protein] reductase (n-C14:0), EC 2.3.1.86
   3-Oxotetradecanoyl-[acyl-carrier protein] + H+ + Nicotinamide adenine dinucleotide phosphate - reduced ⇌ (R)-3-Hydroxytetradecanoyl-[acyl-carrier protein] + Nicotinamide adenine dinucleotide phosphate  (cytosol)
   Genes: WP_026852483.1 or WP_026853001.1 or WP_043483725.1 or WP_084512394.1

22. 3-hydroxyacyl-[acyl-carrier-protein] dehydratase (n-C14:0), EC 4.2.1.59
   (R)-3-Hydroxytetradecanoyl-[acyl-carrier protein] → H2O + Trans-Tetradec-2-enoyl-[acyl-carrier protein]  (cytosol)
   Genes: WP_026852560.1 or WP_026853983.1

23. Enoyl-[acyl-carrier-protein] reductase (NADH) (n-C14:0), EC 2.3.1.-
   H+ + Nicotinamide adenine dinucleotide - reduced + Trans-Tetradec-2-enoyl-[acyl-carrier protein] → Myristoyl-ACP (n-C14:0ACP) + Nicotinamide adenine dinucleotide  (cytosol)
   Genes: WP_043484057.1

24. 3-oxoacyl-[acyl-carrier-protein] synthase (n-C16:0), EC 2.3.1.86
   H+ + Malonyl-[acyl-carrier protein] + Myristoyl-ACP (n-C14:0ACP) → 3-Oxohexadecanoyl-[acyl-carrier protein] + Acyl carrier protein + CO2  (cytosol)
   Genes: WP_026852561.1 or WP_026853161.1 or WP_026853718.1 or WP_026853922.1

25. 3-oxoacyl-[acyl-carrier-protein] reductase (n-C16:0), EC 2.3.1.86
   3-Oxohexadecanoyl-[acyl-carrier protein] + H+ + Nicotinamide adenine dinucleotide phosphate - reduced ⇌ R-3-hydroxypalmitoyl-[acyl-carrier protein] + Nicotinamide adenine dinucleotide phosphate  (cytosol)
   Genes: WP_026852483.1 or WP_026853001.1 or WP_043483725.1 or WP_084512394.1

26. 3-hydroxyacyl-[acyl-carrier-protein] dehydratase (n-C16:0), EC 4.2.1.59
   R-3-hydroxypalmitoyl-[acyl-carrier protein] → H2O + Trans-Hexadec-2-enoyl-[acyl-carrier protein]  (cytosol)
   Genes: WP_026852560.1 or WP_026853983.1

27. Enoyl-[acyl-carrier-protein] reductase (NADH) (n-C16:0), EC 1.3.1.9
   H+ + Nicotinamide adenine dinucleotide - reduced + Trans-Hexadec-2-enoyl-[acyl-carrier protein] → Nicotinamide adenine dinucleotide + Palmitoyl-ACP (n-C16:0ACP)  (cytosol)
   Genes: WP_043484057.1

28. 3-oxoacyl-[acyl-carrier-protein] synthase (n-C18:0), EC 2.3.1.41
   H+ + Malonyl-[acyl-carrier protein] + Palmitoyl-ACP (n-C16:0ACP) → 3-Oxooctadecanoyl-[acyl-carrier protein] + Acyl carrier protein + CO2  (cytosol)
   Genes: WP_026852561.1 or WP_026853161.1 or WP_026853718.1 or WP_026853922.1

29. 3-oxoacyl-[acyl-carrier-protein] reductase (n-C18:0), EC 1.1.1.100
   3-Oxooctadecanoyl-[acyl-carrier protein] + H+ + Nicotinamide adenine dinucleotide phosphate - reduced ⇌ (R)-3-Hydroxyoctadecanoyl-[acyl-carrier protein] + Nicotinamide adenine dinucleotide phosphate  (cytosol)
   Genes: WP_026852483.1 or WP_026853001.1 or WP_043483725.1 or WP_084512394.1

30. 3-hydroxyacyl-[acyl-carrier-protein] dehydratase (n-C18:0), EC 4.2.1.61
   (R)-3-Hydroxyoctadecanoyl-[acyl-carrier protein] → H2O + Trans-octadec-2-enoyl-[acyl-carrier protein]  (cytosol)
   Genes: WP_026852560.1 or WP_026853983.1

31. Enoyl-[acyl-carrier-protein] reductase (NADH) (n-C18:0), EC 1.3.1.9
   H+ + Nicotinamide adenine dinucleotide - reduced + Trans-octadec-2-enoyl-[acyl-carrier protein] → Nicotinamide adenine dinucleotide + Octadecanoyl-ACP (n-C18:0ACP)  (cytosol)
   Genes: WP_043484057.1

32. Enoyl-[acyl-carrier-protein] reductase (NADPH) (n-C18:0), EC 1.3.1.10
   H+ + Nicotinamide adenine dinucleotide phosphate - reduced + Trans-octadec-2-enoyl-[acyl-carrier protein] → Nicotinamide adenine dinucleotide phosphate + Octadecanoyl-ACP (n-C18:0ACP)  (cytosol)
   Genes: WP_043484057.1

33. Acyl-[acyl-carrier-protein] synthetase (n-C14:0), EC 6.2.1.20
   Acyl carrier protein + ATP + Tetradecanoate (n-C14:0) → AMP + Myristoyl-ACP (n-C14:0ACP) + Diphosphate  (cytosol)
   Genes: WP_052571959.1 or (WP_026853923.1 and WP_052571959.1)

34. Acyl-[acyl-carrier-protein] synthetase  (n-C14:1), EC 6.2.1.20
   Acyl carrier protein + ATP + Tetradecenoate (n-C14:1) → AMP + Diphosphate + Cis-tetradec-7-enoyl-[acyl-carrier protein] (n-C14:1)  (cytosol)
   Genes: WP_052571959.1 or (WP_026853923.1 and WP_052571959.1)

35. 3-oxoacyl-[acyl-carrier-protein] synthase (n-C16:1), EC 2.3.1.41
   H+ + Malonyl-[acyl-carrier protein] + Cis-tetradec-7-enoyl-[acyl-carrier protein] (n-C14:1) → 3-oxo-cis-palm-9-eoyl-[acyl-carrier protein] + Acyl carrier protein + CO2  (cytosol)
   Genes: WP_026852561.1 or WP_026853161.1 or WP_026853718.1 or WP_026853922.1

36. 3-oxoacyl-[acyl-carrier-protein] reductase (n-C16:1), EC 1.1.1.100
   3-oxo-cis-palm-9-eoyl-[acyl-carrier protein] + H+ + Nicotinamide adenine dinucleotide phosphate - reduced → (R)-3-hydroxy-cis-palm-9-eoyl-[acyl-carrier protein] + Nicotinamide adenine dinucleotide phosphate  (cytosol)
   Genes: WP_026852483.1 or WP_026853001.1 or WP_043483725.1 or WP_084512394.1

37. 3-hydroxyacyl-[acyl-carrier-protein] dehydratase (n-C16:1), EC 4.2.1.61
   (R)-3-hydroxy-cis-palm-9-eoyl-[acyl-carrier protein] → H2O + Trans-3-cis-9-palmitoleoyl-[acyl-carrier protein]  (cytosol)
   Genes: WP_026852560.1 or WP_026853983.1

38. Enoyl-[acyl-carrier-protein] reductase (NADH) (n-C16:1), EC 1.3.1.9
   H+ + Nicotinamide adenine dinucleotide - reduced + Trans-3-cis-9-palmitoleoyl-[acyl-carrier protein] → Cis-hexadec-9-enoyl-[acyl-carrier protein] (n-C16:1) + Nicotinamide adenine dinucleotide  (cytosol)
   Genes: WP_043484057.1

39. 3-oxoacyl-[acyl-carrier-protein] synthase (n-C18:1), EC 2.3.1.179
   H+ + Cis-hexadec-9-enoyl-[acyl-carrier protein] (n-C16:1) + Malonyl-[acyl-carrier protein] → 3-oxo-cis-vacc-11-enoyl-[acyl-carrier protein] + Acyl carrier protein + CO2  (cytosol)
   Genes: WP_026852561.1 or WP_026853161.1 or WP_026853718.1 or WP_026853922.1

40. 3-oxoacyl-[acyl-carrier-protein] reductase (n-C18:1), EC 1.1.1.100
   3-oxo-cis-vacc-11-enoyl-[acyl-carrier protein] + H+ + Nicotinamide adenine dinucleotide phosphate - reduced → (R)-3-hydroxy-cis-vacc-11-enoyl-[acyl-carrier protein] + Nicotinamide adenine dinucleotide phosphate  (cytosol)
   Genes: WP_026852483.1 or WP_026853001.1 or WP_043483725.1 or WP_084512394.1

41. 3-hydroxyacyl-[acyl-carrier-protein] dehydratase (n-C18:1), EC 4.2.1.61
   (R)-3-hydroxy-cis-vacc-11-enoyl-[acyl-carrier protein] → H2O + Trans-3-cis-11-vacceoyl-[acyl-carrier protein]  (cytosol)
   Genes: WP_026852560.1 or WP_026853983.1

42. Enoyl-[acyl-carrier-protein] reductase (NADH) (n-C18:1), EC 1.3.1.9
   H+ + Nicotinamide adenine dinucleotide - reduced + Trans-3-cis-11-vacceoyl-[acyl-carrier protein] → Nicotinamide adenine dinucleotide + Cis-octadec-11-enoyl-[acyl-carrier protein] (n-C18:1)  (cytosol)
   Genes: WP_043484057.1

43. Enoyl-[acyl-carrier-protein] reductase (NADPH) (n-C18:1), EC 1.3.1.10
   H+ + Nicotinamide adenine dinucleotide phosphate - reduced + Trans-3-cis-11-vacceoyl-[acyl-carrier protein] → Nicotinamide adenine dinucleotide phosphate + Cis-octadec-11-enoyl-[acyl-carrier protein] (n-C18:1)  (cytosol)
   Genes: WP_043484057.1

44. Acyl-[acyl-carrier-protein] synthetase  (n-C16:0), EC 6.2.1.20
   Acyl carrier protein + ATP + Hexadecanoate (n-C16:0) → AMP + Palmitoyl-ACP (n-C16:0ACP) + Diphosphate  (cytosol)
   Genes: WP_052571959.1 or (WP_026853923.1 and WP_052571959.1)

45. Acyl-[acyl-carrier-protein] synthetase  (n-C16:1)
   Acyl carrier protein + ATP + Hexadecenoate (n-C16:1) → AMP + Cis-hexadec-9-enoyl-[acyl-carrier protein] (n-C16:1) + Diphosphate  (cytosol)
   Genes: WP_052571959.1 or (WP_026853923.1 and WP_052571959.1)

46. Acyl-[acyl-carrier-protein] synthetase  (n-C18:1)
   Acyl carrier protein + ATP + Octadecenoate (n-C18:1) → AMP + Cis-octadec-11-enoyl-[acyl-carrier protein] (n-C18:1) + Diphosphate  (cytosol)
   Genes: WP_052571959.1 or (WP_026853923.1 and WP_052571959.1)

47. Acyl-[acyl-carrier-protein] synthetase  (n-C18:0), EC 6.2.1.20
   Acyl carrier protein + ATP + Octadecanoate (n-C18:0) → AMP + Octadecanoyl-ACP (n-C18:0ACP) + Diphosphate  (cytosol)
   Genes: WP_052571959.1 or (WP_026853923.1 and WP_052571959.1)

48. Acyl-[acyl-carrier-protein] synthetase  (n-C12:0), EC 6.2.1.
   Acyl carrier protein + ATP + Dodecanoate (n-C12:0) → AMP + Dodecanoyl-ACP (n-C12:0ACP) + Diphosphate  (cytosol)
   Genes: WP_052571959.1 or (WP_026853923.1 and WP_052571959.1)

49. Acyl-[acyl-carrier-protein] synthetase  (n-C10:0), EC 6.2.1.20
   Acyl carrier protein + ATP + Decanoate (n-C10:0) → AMP + Decanoyl-ACP (n-C10:0ACP) + Diphosphate  (cytosol)
   Genes: WP_052571959.1 or (WP_026853923.1 and WP_052571959.1)

50. Acyl-[acyl-carrier-protein] synthetase  (n-C8:0), EC 6.2.1.
   Acyl carrier protein + ATP + Octanoate (n-C8:0) → AMP + Octanoyl-ACP (n-C8:0ACP) + Diphosphate  (cytosol)
   Genes: WP_052571959.1 or (WP_026853923.1 and WP_052571959.1)

51. Enoyl-[acyl-carrier-protein] reductase (NADPH) (n-C16:1), EC 1.3.1.10
   H+ + Nicotinamide adenine dinucleotide phosphate - reduced + Trans-3-cis-9-palmitoleoyl-[acyl-carrier protein] → Cis-hexadec-9-enoyl-[acyl-carrier protein] (n-C16:1) + Nicotinamide adenine dinucleotide phosphate  (cytosol)
   Genes: WP_043484057.1

52. Enoyl-[acyl-carrier-protein] reductase (NADPH) (n-C16:0), EC 1.3.1.10
   H+ + Nicotinamide adenine dinucleotide phosphate - reduced + Trans-Hexadec-2-enoyl-[acyl-carrier protein] → Nicotinamide adenine dinucleotide phosphate + Palmitoyl-ACP (n-C16:0ACP)  (cytosol)
   Genes: WP_043484057.1

53. Enoyl-[acyl-carrier-protein] reductase (NADPH) (n-C14:0), EC 2.3.1.86
   H+ + Nicotinamide adenine dinucleotide phosphate - reduced + Trans-Tetradec-2-enoyl-[acyl-carrier protein] → Myristoyl-ACP (n-C14:0ACP) + Nicotinamide adenine dinucleotide phosphate  (cytosol)
   Genes: WP_043484057.1

54. Enoyl-[acyl-carrier-protein] reductase (NADPH) (n-C12:0), EC 2.3.1.86
   H+ + Nicotinamide adenine dinucleotide phosphate - reduced + Trans-Dodec-2-enoyl-[acyl-carrier protein] → Dodecanoyl-ACP (n-C12:0ACP) + Nicotinamide adenine dinucleotide phosphate  (cytosol)
   Genes: WP_043484057.1

55. Enoyl-[acyl-carrier-protein] reductase (NADPH) (n-C10:0), EC 2.3.1.86
   H+ + Nicotinamide adenine dinucleotide phosphate - reduced + Trans-Dec-2-enoyl-[acyl-carrier protein] → Decanoyl-ACP (n-C10:0ACP) + Nicotinamide adenine dinucleotide phosphate  (cytosol)
   Genes: WP_043484057.1

56. Trans-2-decenoyl-ACP isomerase
   Trans-Dec-2-enoyl-[acyl-carrier protein] ⇌ Cis-dec-3-enoyl-[acyl-carrier protein] (n-C10:1)  (cytosol)
   Genes: WP_026852560.1 or WP_026853983.1

57. 3-oxoacyl-[acyl-carrier-protein] synthase (n-C12:1), EC 2.3.1.41
   Cis-dec-3-enoyl-[acyl-carrier protein] (n-C10:1) + H+ + Malonyl-[acyl-carrier protein] → 3-oxo-cis-dodec-5-enoyl-[acyl-carrier protein] + Acyl carrier protein + CO2  (cytosol)
   Genes: WP_026852561.1 or WP_026853161.1 or WP_026853718.1 or WP_026853922.1

58. 3-oxoacyl-[acyl-carrier-protein] reductase (n-C12:1), EC 1.1.1.100
   3-oxo-cis-dodec-5-enoyl-[acyl-carrier protein] + H+ + Nicotinamide adenine dinucleotide phosphate - reduced → (R)-3-hydroxy-cis-dodec-5-enoyl-[acyl-carrier protein] + Nicotinamide adenine dinucleotide phosphate  (cytosol)
   Genes: WP_026852483.1 or WP_026853001.1 or WP_043483725.1 or WP_084512394.1

59. 3-hydroxyacyl-[acyl-carrier-protein] dehydratase (n-C12:1), EC 4.2.1.61
   (R)-3-hydroxy-cis-dodec-5-enoyl-[acyl-carrier protein] → H2O + Trans-3-cis-5-dodecenoyl-[acyl-carrier protein]  (cytosol)
   Genes: WP_026852560.1 or WP_026853983.1

60. Enoyl-[acyl-carrier-protein] reductase (NADH) (n-C12:1), EC 1.3.1.9
   H+ + Nicotinamide adenine dinucleotide - reduced + Trans-3-cis-5-dodecenoyl-[acyl-carrier protein] → Cis-dodec-5-enoyl-[acyl-carrier protein] (n-C12:1) + Nicotinamide adenine dinucleotide  (cytosol)
   Genes: WP_043484057.1

61. 3-oxoacyl-[acyl-carrier-protein] synthase (n-C14:1), EC 2.3.1.41
   Cis-dodec-5-enoyl-[acyl-carrier protein] (n-C12:1) + H+ + Malonyl-[acyl-carrier protein] → 3-oxo-cis-myristol-7-eoyl-[acyl-carrier protein] + Acyl carrier protein + CO2  (cytosol)
   Genes: WP_026852561.1 or WP_026853161.1 or WP_026853718.1 or WP_026853922.1

62. 3-oxoacyl-[acyl-carrier-protein] reductase (n-C14:1), EC 1.1.1.100
   3-oxo-cis-myristol-7-eoyl-[acyl-carrier protein] + H+ + Nicotinamide adenine dinucleotide phosphate - reduced → (R)-3-hydroxy-cis-myristol-7-eoyl-[acyl-carrier protein] + Nicotinamide adenine dinucleotide phosphate  (cytosol)
   Genes: WP_026852483.1 or WP_026853001.1 or WP_043483725.1 or WP_084512394.1

63. 3-hydroxyacyl-[acyl-carrier-protein] dehydratase (n-C14:1), EC 4.2.1.61
   (R)-3-hydroxy-cis-myristol-7-eoyl-[acyl-carrier protein] → H2O + Trans-3-cis-7-myristoleoyl-[acyl-carrier protein]  (cytosol)
   Genes: WP_026852560.1 or WP_026853983.1

64. Enoyl-[acyl-carrier-protein] reductase (NADH) (n-C14:1), EC 1.3.1.9
   H+ + Nicotinamide adenine dinucleotide - reduced + Trans-3-cis-7-myristoleoyl-[acyl-carrier protein] → Nicotinamide adenine dinucleotide + Cis-tetradec-7-enoyl-[acyl-carrier protein] (n-C14:1)  (cytosol)
   Genes: WP_043484057.1

65. Enoyl-[acyl-carrier-protein] reductase (NADPH) (n-C14:1), EC 1.3.1.10
   H+ + Nicotinamide adenine dinucleotide phosphate - reduced + Trans-3-cis-7-myristoleoyl-[acyl-carrier protein] → Nicotinamide adenine dinucleotide phosphate + Cis-tetradec-7-enoyl-[acyl-carrier protein] (n-C14:1)  (cytosol)
   Genes: WP_043484057.1

66. Enoyl-[acyl-carrier-protein] reductase (NADPH) (n-C12:1), EC 1.3.1.10
   H+ + Nicotinamide adenine dinucleotide phosphate - reduced + Trans-3-cis-5-dodecenoyl-[acyl-carrier protein] → Cis-dodec-5-enoyl-[acyl-carrier protein] (n-C12:1) + Nicotinamide adenine dinucleotide phosphate  (cytosol)
   Genes: WP_043484057.1

67. Enoyl-[acyl-carrier-protein] reductase (NADPH) (n-C8:0), EC 2.3.1.86
   H+ + Nicotinamide adenine dinucleotide phosphate - reduced + Trans-Oct-2-enoyl-[acyl-carrier protein] → Nicotinamide adenine dinucleotide phosphate + Octanoyl-ACP (n-C8:0ACP)  (cytosol)
   Genes: WP_043484057.1

68. Enoyl-[acyl-carrier-protein] reductase (NADPH) (n-C6:0), EC 2.3.1.86
   H+ + Nicotinamide adenine dinucleotide phosphate - reduced + Trans-Hex-2-enoyl-[acyl-carrier protein] → Hexanoyl-ACP (n-C6:0ACP) + Nicotinamide adenine dinucleotide phosphate  (cytosol)
   Genes: WP_043484057.1

69. Enoyl-[acyl-carrier-protein] reductase (NADPH) (n-C4:0), EC 2.3.1.86
   But-2-enoyl-[acyl-carrier protein] + H+ + Nicotinamide adenine dinucleotide phosphate - reduced → Butyryl-ACP (n-C4:0ACP) + Nicotinamide adenine dinucleotide phosphate  (cytosol)
   Genes: WP_043484057.1

70. D-alanine-D-alanine ligase (reversible), EC 6.3.2.4
   2 D-Alanine + ATP ⇌ ADP + D-Alanyl-D-alanine + H+ + Phosphate  (cytosol)
   Genes: WP_084512711.1

71. UDP-N-acetylmuramoyl-L-alanyl-D-glutamyl-meso-2,6-diaminopimeloyl-D-alanyl-D-alanine synthetase, EC 6.3.2.10
   D-Alanyl-D-alanine + ATP + UDP-N-acetylmuramoyl-L-alanyl-D-gamma-glutamyl-meso-2,6-diaminopimelate → ADP + H+ + Phosphate + UDP-N-acetylmuramoyl-L-alanyl-D-glutamyl-meso-2,6-diaminopimeloyl-D-alanyl-D-alanine  (cytosol)
   Genes: WP_052571836.1

72. Phospho-N-acetylmuramoyl-pentapeptide-transferase (meso-2,6-diaminopimelate), EC 2.7.8.13
   Undecaprenyl phosphate + UDP-N-acetylmuramoyl-L-alanyl-D-glutamyl-meso-2,6-diaminopimeloyl-D-alanyl-D-alanine → Undecaprenyl-diphospho-N-acetylmuramoyl-L-alanyl-D-glutamyl-meso-2,6-diaminopimeloyl-D-alanyl-D-alanine + UMP  (cytosol)
   Genes: WP_026853587.1

73. UDP-N-acetylglucosamine-N-acetylmuramyl-(pentapeptide)pyrophosphoryl-undecaprenol N-acetylglucosamine transferase, EC 2.4.1.227
   UDP-N-acetyl-D-glucosamine + Undecaprenyl-diphospho-N-acetylmuramoyl-L-alanyl-D-glutamyl-meso-2,6-diaminopimeloyl-D-alanyl-D-alanine → H+ + Undecaprenyl-diphospho-N-acetylmuramoyl-(N-acetylglucosamine)-L-ala-D-glu-meso-2,6-diaminopimeloyl-D-ala-D-ala + UDP  (cytosol)
   Genes: WP_043484424.1

74. Fatty-acid-CoA ligase (decanoate transport via vectoral Co-A coupling)
   ATP [cytosol] + Coenzyme A [cytosol] + Decanoate (n-C10:0) [periplasm] + H+ [periplasm] → AMP [cytosol] + Decanoyl-CoA (n-C10:0CoA) [cytosol] + H+ [cytosol] + Diphosphate [cytosol]
   Genes: WP_026852276.1

75. Fatty-acid-CoA thioesterase (decanoate), EC 3.1.2.2
   Decanoyl-CoA (n-C10:0CoA) + H2O → Coenzyme A + Decanoate (n-C10:0) + H+  (cytosol)

76. Fatty-acid-CoA ligase (dodecanoate transport via vectoral Co-A coupling)
   ATP [cytosol] + Coenzyme A [cytosol] + Dodecanoate (n-C12:0) [periplasm] + H+ [periplasm] → AMP [cytosol] + Dodecanoyl-CoA (n-C12:0CoA) [cytosol] + H+ [cytosol] + Diphosphate [cytosol]
   Genes: WP_026852276.1

77. Fatty-acid-CoA ligase (tetradecanoate transport via vectoral Co-A coupling)
   ATP [cytosol] + Coenzyme A [cytosol] + H+ [periplasm] + Tetradecanoate (n-C14:0) [periplasm] → AMP [cytosol] + H+ [cytosol] + Diphosphate [cytosol] + Tetradecanoyl-CoA (n-C14:0CoA) [cytosol]
   Genes: WP_026852276.1

78. Fatty-acid-CoA thioesterase (tetradecanoate), EC 3.1.2.2
   H2O + Tetradecanoyl-CoA (n-C14:0CoA) → Coenzyme A + H+ + Tetradecanoate (n-C14:0)  (cytosol)

79. Fatty-acid-CoA ligase (tetradecenoate transport via vectoral Co-A coupling)
   ATP [cytosol] + Coenzyme A [cytosol] + H+ [periplasm] + Tetradecenoate (n-C14:1) [periplasm] → AMP [cytosol] + H+ [cytosol] + Diphosphate [cytosol] + Tetradecenoyl-CoA (n-C14:1CoA) [cytosol]
   Genes: WP_026852276.1

80. Fatty-acid-CoA thioesterase (tetradecenoate)
   H2O + Tetradecenoyl-CoA (n-C14:1CoA) → Coenzyme A + H+ + Tetradecenoate (n-C14:1)  (cytosol)

81. Fatty-acid-CoA ligase (hexadecanoate transport via vectoral Co-A coupling)
   ATP [cytosol] + Coenzyme A [cytosol] + H+ [periplasm] + Hexadecanoate (n-C16:0) [periplasm] → AMP [cytosol] + H+ [cytosol] + Palmitoyl-CoA (n-C16:0CoA) [cytosol] + Diphosphate [cytosol]
   Genes: WP_026852276.1

82. Fatty-acid-CoA thioesterase (hexadecanoate), EC 3.1.2.22
   H2O + Palmitoyl-CoA (n-C16:0CoA) → Coenzyme A + H+ + Hexadecanoate (n-C16:0)  (cytosol)
   Genes: WP_026854168.1

83. Fatty-acid-CoA ligase (hexadecenoate transport via vectoral Co-A coupling)
   ATP [cytosol] + Coenzyme A [cytosol] + H+ [periplasm] + Hexadecenoate (n-C16:1) [periplasm] → AMP [cytosol] + H+ [cytosol] + Hexadecenoyl-CoA (n-C16:1CoA) [cytosol] + Diphosphate [cytosol]
   Genes: WP_026852276.1

84. Fatty-acid-CoA ligase (octadecanoate transport via vectoral Co-A coupling)
   ATP [cytosol] + Coenzyme A [cytosol] + H+ [periplasm] + Octadecanoate (n-C18:0) [periplasm] → AMP [cytosol] + H+ [cytosol] + Diphosphate [cytosol] + Stearoyl-CoA (n-C18:0CoA) [cytosol]
   Genes: WP_026852276.1

85. Fatty-acid-CoA thioesterase (octadecanoate), EC 3.1.2.2
   H2O + Stearoyl-CoA (n-C18:0CoA) → Coenzyme A + H+ + Octadecanoate (n-C18:0)  (cytosol)
   Genes: WP_026854168.1

86. Fatty-acid-CoA ligase (octadecenoate transport via vectoral Co-A coupling)
   ATP [cytosol] + Coenzyme A [cytosol] + H+ [periplasm] + Octadecenoate (n-C18:1) [periplasm] → AMP [cytosol] + H+ [cytosol] + Octadecenoyl-CoA (n-C18:1CoA) [cytosol] + Diphosphate [cytosol]
   Genes: WP_026852276.1

87. Fatty-acid-CoA ligase (hexanoate transport via vectoral Co-A coupling)
   ATP [cytosol] + Coenzyme A [cytosol] + H+ [periplasm] + Hexanoate (n-C6:0) [periplasm] → AMP [cytosol] + H+ [cytosol] + Hexanoyl-CoA (n-C6:0CoA) [cytosol] + Diphosphate [cytosol]
   Genes: WP_026852276.1

88. Fatty-acid-CoA ligase (octanoate transport via vectoral Co-A coupling)
   ATP [cytosol] + Coenzyme A [cytosol] + H+ [periplasm] + Octanoate (n-C8:0) [periplasm] → AMP [cytosol] + H+ [cytosol] + Octanoyl-CoA (n-C8:0CoA) [cytosol] + Diphosphate [cytosol]
   Genes: WP_026852276.1

89. Fatty-acid-CoA thioesterase (octanoate)
   H2O + Octanoyl-CoA (n-C8:0CoA) → Coenzyme A + H+ + Octanoate (n-C8:0)  (cytosol)

90. Glucosamine-1-phosphate N-acetyltransferase, EC 2.3.1.157
   Acetyl-CoA + D-Glucosamine 1-phosphate → N-Acetyl-D-glucosamine 1-phosphate + Coenzyme A + H+  (cytosol)
   Genes: WP_026853770.1

91. UDP-N-acetylglucosamine diphosphorylase, EC 2.7.7.23
   N-Acetyl-D-glucosamine 1-phosphate + H+ + UTP → Diphosphate + UDP-N-acetyl-D-glucosamine  (cytosol)
   Genes: WP_026853770.1

92. UDP-N-acetylglucosamine 1-carboxyvinyltransferase, EC 2.5.1.7
   Phosphoenolpyruvate + UDP-N-acetyl-D-glucosamine → Phosphate + UDP-N-acetyl-3-O-(1-carboxyvinyl)-D-glucosamine  (cytosol)
   Genes: WP_026852159.1

93. UDP-N-acetylenolpyruvoylglucosamine reductase, EC 1.3.1.98
   H+ + Nicotinamide adenine dinucleotide phosphate - reduced + UDP-N-acetyl-3-O-(1-carboxyvinyl)-D-glucosamine → Nicotinamide adenine dinucleotide phosphate + UDP-N-acetylmuramate  (cytosol)
   Genes: WP_043484547.1

94. UDP-N-acetylmuramoyl-L-alanine synthetase, EC 6.3.2.8
   L-Alanine + ATP + UDP-N-acetylmuramate → ADP + H+ + Phosphate + UDP-N-acetylmuramoyl-L-alanine  (cytosol)
   Genes: WP_026852602.1 or WP_084512303.1

95. UDP-N-acetylmuramoyl-L-alanyl-D-glutamate synthetase, EC 6.3.2.9
   ATP + D-Glutamate + UDP-N-acetylmuramoyl-L-alanine → ADP + H+ + Phosphate + UDP-N-acetylmuramoyl-L-alanyl-D-glutamate  (cytosol)
   Genes: WP_043484850.1

96. UDP-N-acetylmuramoyl-L-alanyl-D-glutamyl-meso-2,6-diaminopimelate synthetase, EC 6.3.2.13
   Meso-2,6-Diaminoheptanedioate + ATP + UDP-N-acetylmuramoyl-L-alanyl-D-glutamate → ADP + H+ + Phosphate + UDP-N-acetylmuramoyl-L-alanyl-D-gamma-glutamyl-meso-2,6-diaminopimelate  (cytosol)
   Genes: WP_026853585.1

97. UTP-glucose-1-phosphate uridylyltransferase (irreversible), EC 2.7.7.9
   D-Glucose 1-phosphate + H+ + UTP → Diphosphate + UDPglucose  (cytosol)
   Genes: WP_026853449.1

98. UDPglucose 6-dehydrogenase, EC 1.1.1.22
   H2O + 2 Nicotinamide adenine dinucleotide + UDPglucose → 3 H+ + 2 Nicotinamide adenine dinucleotide - reduced + UDP-D-glucuronate  (cytosol)
   Genes: WP_026853298.1

99. Glutamine-fructose-6-phosphate transaminase, EC 2.6.1.16
   D-Fructose 6-phosphate + L-Glutamine → D-Glucosamine 6-phosphate + L-Glutamate  (cytosol)
   Genes: WP_026852293.1 or WP_026852299.1

100. Phosphoglucosamine mutase, EC 5.4.2.10
   D-Glucosamine 1-phosphate ⇌ D-Glucosamine 6-phosphate  (cytosol)
   Genes: WP_026853664.1

101. Glutamate racemase, EC 5.1.1.3
   D-Glutamate ⇌ L-Glutamate  (cytosol)
   Genes: WP_043484328.1

102. Mannose-1-phosphate guanylyltransferase (GDP), EC 2.7.7.22
   GDP + H+ + D-Mannose 1-phosphate → GDP-D-mannose + Phosphate  (cytosol)
   Genes: WP_026853331.1 or WP_084512328.1

103. GDP-mannose mannosyl hydrolase
   GDP-D-mannose + H2O → GDP + H+ + D-Mannose  (cytosol)

104. Myo-inositol 1-phosphatase, EC 3.1.3.25
   H2O + 1D-myo-Inositol 1-phosphate → Myo-Inositol + Phosphate  (cytosol)
   Genes: WP_084512073.1

105. DTDP-4-dehydrorhamnose reductase, EC 1.1.1.133
   DTDP-4-dehydro-6-deoxy-L-mannose + H+ + Nicotinamide adenine dinucleotide phosphate - reduced → DTDP-L-rhamnose + Nicotinamide adenine dinucleotide phosphate  (cytosol)
   Genes: WP_084512185.1

106. Undecaprenyl-diphosphatase
   H2O + Undecaprenyl diphosphate → H+ + Phosphate + Undecaprenyl phosphate  (cytosol)
   Genes: WP_026854156.1

107. Undecaprenyl phosphate 4-amino-4-deoxy L-arabinose synthase
   Undecaprenyl phosphate + Uridine 5''-diphospho-{beta}-4-deoxy-4-amino-L-arabinose → Undecaprenyl phosphate-4-amino-4-deoxy-L-arabinose + UDP  (cytosol)
   Genes: WP_026852453.1

108. Undecaprenyl-diphosphatase (periplasm)
   H2O + Undecaprenyl diphosphate → H+ + Phosphate + Undecaprenyl phosphate  (extracellular space)
   Genes: WP_026854156.1